Entner-Doudoroff pathway in Pseudomonas kuykendallii

Class: Carbohydrate metabolism. Proteins placed by automatic annotation (unreviewed entries).

Member: phosphogluconate dehydratase (EC 4.2.1.12). Genes: edd (SAMN05216287_4349, A0A1H3GF73)
  6-phospho-D-gluconate = 2-dehydro-3-deoxy-6-phospho-D-gluconate + H2O [RHEA:17277]
